Organism: Amylolactobacillus amylophilus DSM 20533 = JCM 1125. Proteins placed by automatic annotation (unreviewed entries).

Member: tRNA (guanine(46)-N(7))-methyltransferase (EC 2.1.1.33). Genes: trmB (FD40_GL001247, A0A0R1YIH4)
  guanosine(46) in tRNA + S-adenosyl-L-methionine = N(7)-methylguanosine(46) in tRNA + S-adenosyl-L-homocysteine [RHEA:42708]
Other members. Genes: trmB (LA20533_01090, A0A1L6XAL8)

Pathway: N(7)-methylguanine-tRNA biosynthesis (trna modification) in Amylolactobacillus amylophilus DSM 20533 = JCM 1125.
